Organism: Oropetium thomaeum
Source: OthomaeumCyc enzyme list, placed on PMN pathways by enzyme name (computationally predicted pathway/genome database)

Steps:
1. H+ + H2O + 2'-deoxycytidine => 2'-deoxyuridine + ammonium (EC 3.5.4.5)
   enzyme: deoxycytidine deaminase, encoded by Oropetium_20150105_27302, Oropetium_20150105_25775
2. 2'-deoxyuridine + ATP => H+ + dUMP + ADP (EC 2.7.1.145, 2.7.1.21)
   no enzyme is linked to this step in the database
3. a 5,10-methylenetetrahydrofolate + dUMP => dTMP + a 7,8-dihydrofolate (EC 2.1.1.45)
   enzyme: thymidylate synthase, encoded by Oropetium_20150105_26924, Oropetium_20150105_16894
4. thymidine + ATP => H+ + dTMP + ADP (EC 2.7.1.145, 2.7.1.21)
   enzyme: thymidine kinase, encoded by Oropetium_20150105_11235
5. 2'-deoxycytidine + a nucleoside triphosphate => dCMP + a nucleoside diphosphate + H+ (EC 2.7.1.74)
   enzyme: 2'-deoxycytidine kinase, encoded by Oropetium_20150105_05024
   follows step 1
6. ATP + dCMP => ADP + dCDP (EC 2.7.4.25, 2.7.4.14, 2.7.4.13)
   no enzyme is linked to this step in the database
7. ATP + dCDP => ADP + dCTP (EC 2.7.4.6)
   no enzyme is linked to this step in the database
8. ATP + dTMP => ADP + dTDP (EC 2.7.4.12, 2.7.4.13, 2.7.4.9)
   enzyme: dTMP kinase, encoded by Oropetium_20150105_10402, Oropetium_20150105_22248
9. ATP + dTDP => ADP + dTTP (EC 2.7.4.6)
   no enzyme is linked to this step in the database

Genes (8): Oropetium_20150105_27302, Oropetium_20150105_25775, Oropetium_20150105_26924, Oropetium_20150105_16894, Oropetium_20150105_11235, Oropetium_20150105_05024, Oropetium_20150105_10402, Oropetium_20150105_22248

Pathway name: superpathway of pyrimidine deoxyribonucleoside salvage

Identifier: PWY-7200
Pathway class: Pyrimidine Nucleotide Salvage
Sub-pathways: pyrimidine deoxyribonucleosides salvage; pyrimidine deoxyribonucleotide phosphorylation
Evidence in the reference record: computational

Summary (from the reference record of this pathway):
General Background Deoxyribonucleotides are synthesised de novo at the diphosphate level through reduction of the 2’-hydroxyl group of the corresponding ribonucleotides (see pyrimidine deoxyribonucleotides de novo biosynthesis I). This reduction is mediated by the key enzyme ribonucleoside-diphosphate reductase. The de novo synthesis of ribonucleotides is very expensive, and organisms have adapted to salvage potential precursors from their environment. Since nucleotides can not be imported into the cell due to the negative charge of the phosphate groups, salvage is limited to free bases and nucleosides. Salvage is very important for many types of organisms and cells. It has been shown that in quiescent or terminally differentiated mammalian cells, resting in the G0 phase, ribonucleotide reductase is not produced due to a block during transcription and the cells rely on salvage for deoxyribonucleotides for DNA repair [PMID 3044582, 1696835]. Similarly, the salvage pathway is the sole provider of deoxyribonucleotides to be used in DNA repair or mitochondrial DNA replication in G1 cells. Studies with the plant Arabidopsis thaliana showed that uracil salvage is necessary for early development [PMID 19563437] and that uridine salvage plays a crucial role in photoassimilate allocation and partioning [PMID 21828290]. The deoxyribonucleosides enter through the cell membrane by facilitated diffusion via a low affinity, high capacity, non-concentrative nucleoside carrier protein with a wide specificity, possessed by almost all animal cells [PMID 3048401]. The next step in the salvage pathway is the phosphorylation of the nucleosides to monophosphates. Once phosphorylation occurs, the nucleotides are trapped intracellularly due to their negative charge. About This Pathway Deoxyribonucleoside kinases salvage deoxyribonucleosides by phosphorylating them at the 5' position. The key enzymes in the salvage of pyrimidine deoxyribonucleosides are thymidine kinase (EC 2.7.1.21), (which also phosphorylates deoxyuridine) and deoxycytidine kinase (EC 2.7.1.74). This salvage pathway is well characterized in bacteria [PMID 402352], mammals [PMID 7494863], and plants [PMID 22897443]. Mammalian cells contain both of these kinases. In humans deoxycytidine kinase is encoded by the DCK gene, while two isozymes, encoded by TK1 and TK2, catalyze thymidine kinase activity [PMID 6281270, 8380161]. Arabidopsis thaliana posseses two thymidine kinase genes (TK1a and TK1b), and a broad substrate range deoxynucleoside kinase encoded by a single DNK gene that can phosphorylate both 2'-deoxyuridine and 2'-deoxycytidine [PMID 22897443]. Most eubacteria also employ this salvage pathway. However, some organisms, including Escherichia coli and Salmonella enterica enterica serovar Typhi, lack the enzyme that phosphorylates deoxycytidine. The yeast Saccharomyces cerevisiae does not have any deoxyribonucleoside kinases, and thus does not possess this pathway. In addition to these two kinases, the pathway also shows how 2'-deoxycytidine can be salvaged for the synthesis of deoxythymidine nucleotides. This is enabled by deamination to 2'-deoxyuridine, followed by phosphorylation by thymidine kinase to form dUMP. The latter can be converted directly to dTMP by the action of thymidylate synthase (EC 2.1.1.45). Once formed, the monophosphates are phosphorylated further to form the triphosphates that are required for DNA synthesis. dTMP is phosphorylated to the diphosphate form by a specific dTMP kinase (EC 2.7.4.9), while dCMP is phosphorylated in eukaryotes by the bifunctional UMP/CMP kinase (EC 2.7.4.14) and in prokaryotes by a dedicated (d)CMP kinase (EC 2.7.4.25). Both diphosphates, dUDP and dCDP, are phosphorylated to the triphosphate forms by the broad-substrate range nucleoside-diphosphate kinase (EC 2.7.4.6).
